pelargonidin conjugates biosynthesis

Organism: Nelumbo nucifera
Source: SacredlotusCyc enzyme list, placed on PMN pathways by enzyme name (computationally predicted pathway/genome database)

Identifier: PWY-5139
Pathway class: Anthocyanin Biosynthesis
Part of: superpathway of anthocyanin biosynthesis (from pelargonidin 3-O-glucoside)
Linked pathways: pelargonidin-3,5-di-O-β-D-glucoside -> salvianin biosynthesis
Expected taxonomic range: Magnoliopsida
Expected taxonomic range: Magnoliopsida
References: PMID 10066805, 10845463, 12481098, 11905966, 751641, 680134

Summary (from the reference record of this pathway):
General background: Anthocyanins are produced in two distinguished sets of reactions, the first one (early-stage) leading to the first stable anthocyanidin, i.e. anthocyanidin-3-O-glucosides (anthocyanin biosynthesis) and the second one (late-stage) comprising further modification of those compounds such as glycosylation, acylation and methylation (this pathway). These late-stage reactions are concerned with fine adjustment for a variety of floral color which is diverse and less understood than the steps involved in the early-stage reactions [PMID 10066805] [PMID 10845463]. The decoration of pelargonidin (this pathway) is typical for a variety of plants such as Perilla frutescens, Verbena hybrida, Silene dioica [PMID 10066805] and Dahlia variabilis [PMID 12481098]. Many of the above mentioned plants are characterized by anthocyanins that are intermediately 5-O-glucosylated. About the pathway: All the modifications of the anthocyanidin-3-O-glucosides contribute to the stability of the anthocyanins and/or the refinement of the colors which appear in flowers and fruits. The 5-O-glucosylation of anthocyanidin-3-O-glucosides, catalyzed by the anthocyanin 5-O-glucosyltransferase (5-GT) does not significantly change the color of anthocyanins but is important for further modification of anthocyanin molecules [PMID 11905966] [PMID 10066805]. It has been discussed that these modifications increase the stability and color variation towards purple hues by inter- and intramolecular stacking of the anthocyanins with polyphenols. A significant contribution to intensification of color and color shift towards blue is accomplished by aromatic acylation with hydroxycinnamic acids of the anthocyanin molecules due to a bathochromic shift. The enzyme catalyzing this step, anthocyanin 3-O-glucoside-6"-O-acyltransferase has been characterized in Perilla frutescens [PMID 10845463]. The exact metabolic succession of aromatic acylation (C-ring 3-position, A-ring 5-position) of the anthocyanin glucosides (mono-, diglucoside) is not known and may depend on the species involved (compare salvianin biosynthesis and gentiodelphin biosynthesis). The other type of acylation that commonly contributes to furnish anthocyanins and many other secondary metabolites, i.e. aliphatic acylation, such as malonylation is thought to enhance pigment solubility in water, protect the anthocyanins from enzymatic degradation and facilitates the uptake of anthocyanins into vacuoles. The malonylation of anthocyanins, for instance catalyzed by the anthocyanidin 3-O-glucoside-6"-O-malonyltransferase [PMID 12481098] generally occurs under strict regiocontrol during the late stage of their biosynthesis. Other modifications of the anthocyanins involve further glycosylations catalyzed by anthocyanidin 3-O-glucoside-6"-O-rhamnosyltransferase and anthocyanidin 3-O-rutinoside-5-O-glucosyltransferase [PMID 751641]. Rhamnosylation appears to be a frequent step altering the structure of compounds and the nucleoside has been shown to be produced in plants, e.g. in red campion [PMID 680134].

Steps:
1. UDP-β-L-rhamnose + pelargonidin-3-O-β-D-glucoside => pelargonidin-3-O-rutinoside + UDP + H+ (EC 2.4.1.-; RXN-7830)
   no enzyme is linked to this step in the database
2. UDP-α-D-glucose + pelargonidin-3-O-rutinoside => pelargonidin-3-O-rutinoside-5-O-β-D-glucoside + UDP + H+ (EC 2.4.1.116; RXN-7832)
   no enzyme is linked to this step in the database
3. pelargonidin-3-O-β-D-glucoside + UDP-α-D-glucose => pelargonidin-3,5-di-O-β-D-glucoside + UDP (EC 2.4.1; RXN-7828)
   no enzyme is linked to this step in the database
4. pelargonidin-3-O-β-D-glucoside + malonyl-CoA => pelargonidin-3-O-(6-O-malonyl-β-D-glucoside) + coenzyme A (EC 2.3.1.171; RXN-7834)
   enzyme: pelargonidin 3-O-glucoside 6\"-O-malonyltransferase, encoded by LOC104599948, LOC104589608
5. pelargonidin-3-O-β-D-glucoside + (E)-caffeoyl-CoA => pelargonidin 3-O-β-D-caffeoylglucoside + pelargonidin 3-O-β-D-caffeoylglucoside + coenzyme A (EC 2.3.1; RXN-7997)
   no enzyme is linked to this step in the database
6. (E)-4-coumaroyl-CoA + pelargonidin-3-O-β-D-glucoside => pelargonidin 3-O-β-D-p-coumaroylglucoside + coenzyme A (EC 2.3.1.-; RXN-7998)
   no enzyme is linked to this step in the database

Genes (2): LOC104599948, LOC104589608
